L-lysine biosynthesis via DAP pathway in Robiginitalea myxolifaciens

Class: Amino-acid biosynthesis. Proteins placed by automatic annotation (unreviewed entries).

Sub-pathway: (S)-tetrahydrodipicolinate from L-aspartate
Step 1 of 4: aspartate kinase (EC 2.7.2.4). Genes: SAMN04490243_0832 (A0A1I6FWV0)
  L-aspartate + ATP = 4-phospho-L-aspartate + ADP [RHEA:23776]
Step 1 of 4: aspartate kinase (EC 2.7.2.4); homoserine dehydrogenase (EC 1.1.1.3). Genes: SAMN04490243_0527 (A0A1I6FS73), SAMN04490243_2185 (A0A1I6H358)
  L-aspartate + ATP = 4-phospho-L-aspartate + ADP [RHEA:23776]
  L-homoserine + NADP(+) = L-aspartate 4-semialdehyde + NADPH + H(+) [RHEA:15761]
  L-homoserine + NAD(+) = L-aspartate 4-semialdehyde + NADH + H(+) [RHEA:15757]
Step 2 of 4: aspartate-semialdehyde dehydrogenase (EC 1.2.1.11). Genes: asd (SAMN04490243_1229, A0A1I6G4G3)
  L-aspartate 4-semialdehyde + phosphate + NADP(+) = 4-phospho-L-aspartate + NADPH + H(+) [RHEA:24284]
Step 3 of 4: 4-hydroxy-tetrahydrodipicolinate synthase (EC 4.3.3.7). Genes: dapA (SAMN04490243_1659, A0A1I6GSB5)
  L-aspartate 4-semialdehyde + pyruvate = (2S,4S)-4-hydroxy-2,3,4,5-tetrahydrodipicolinate + H2O + H(+) [RHEA:34171]
Step 4 of 4: 4-hydroxy-tetrahydrodipicolinate reductase (EC 1.17.1.8). Genes: dapB (SAMN04490243_0216, A0A1I6FNA7)
  (S)-2,3,4,5-tetrahydrodipicolinate + NADP(+) + H2O = (2S,4S)-4-hydroxy-2,3,4,5-tetrahydrodipicolinate + NADPH + H(+) [RHEA:35331]
  (S)-2,3,4,5-tetrahydrodipicolinate + NAD(+) + H2O = (2S,4S)-4-hydroxy-2,3,4,5-tetrahydrodipicolinate + NADH + H(+) [RHEA:35323]

Sub-pathway: DL-2,6-diaminopimelate from LL-2,6-diaminopimelate
Step 1 of 1: diaminopimelate epimerase (EC 5.1.1.7). Genes: dapF (SAMN04490243_1641, A0A1I6GRL9)
  (2S,6S)-2,6-diaminopimelate = meso-2,6-diaminopimelate [RHEA:15393]

Sub-pathway: L-lysine from DL-2,6-diaminopimelate
Step 1 of 1: diaminopimelate decarboxylase (EC 4.1.1.20). Genes: lysA (SAMN04490243_2414, A0A1I6H8S2)
  meso-2,6-diaminopimelate + H(+) = L-lysine + CO2 [RHEA:15101]
